Glycerolipid metabolism - Humidisolicoccus flavus
KEGG pathway hfa00561
Organism: Humidisolicoccus flavus (Prokaryotes > Bacteria > Actinomycetota > Humidisolicoccus)
The steps and any description are KEGG's general ones. This genome's genes are matched to them by orthology.
Class: Metabolism > Lipid metabolism

## Reactions
1-Acyl-sn-glycerol 3-phosphate => Phosphatidate. Phosphatidate + CoA <=> 1-Acyl-sn-glycerol 3-phosphate + Acyl-CoA (R02241, EC 2.3.1.51). Catalysed by 1-acyl-sn-glycerol-3-phosphate acyltransferase: U2H20_03285.
sn-Glycerol 3-phosphate => Glycerol. sn-Glycerol 3-phosphate + H2O <=> Glycerol + Orthophosphate (R00841, EC 3.1.3.21). Catalysed by glycerol-1-phosphatase: U2H20_04565.
Glycerol => sn-Glycerol 3-phosphate. ATP + Glycerol <=> ADP + sn-Glycerol 3-phosphate (R00847, EC 2.7.1.30). Catalysed by glycerol kinase: glpK (U2H20_03075).
Glycerone => Glycerone phosphate. Phosphoenolpyruvate + Glycerone <=> Pyruvate + Glycerone phosphate (R01012, EC 2.7.1.121). Catalysed by phosphoenolpyruvate---glycerone phosphotransferase subunit DhaK: dhaK (U2H20_03065); phosphoenolpyruvate---glycerone phosphotransferase subunit DhaL: dhaL (U2H20_03060); phosphoenolpyruvate---glycerone phosphotransferase subunit DhaM: dhaM (U2H20_03055).
D-Glyceraldehyde <=> D-Glycerate. D-Glyceraldehyde + NAD+ + H2O <=> D-Glycerate + NADH + H+ (R01752, EC 1.2.1.3). Catalysed by aldehyde dehydrogenase (NAD+): U2H20_00890.
D-Glycerate => 2-Phospho-D-glycerate. D-Glycerate + ATP <=> 2-Phospho-D-glycerate + ADP (R08572, EC 2.7.1.165). Catalysed by glycerate 2-kinase: U2H20_09350.
